MapMan bin: Carbohydrate metabolism > nucleotide sugar biosynthesis > UDP-D-xylose biosynthesis > UDP-D-glucuronic acid decarboxylase
Species: Solanum tuberosum
Database: MapMan bin assignment (Mercator4 v7, UniTato)
Identifier: 3.13.5.1
Parent bin: Carbohydrate metabolism > nucleotide sugar biosynthesis > UDP-D-xylose biosynthesis

Genes assigned to this bin (9):
- Soltu.DM.01G021700
- Soltu.DM.04G007390
- Soltu.DM.05G025120
- Soltu.DM.09G007310
- Soltu.DM.09G023470
- Soltu.DM.10G021340
- Soltu.DM.11G020490
- Soltu.DM.12G001450
- Soltu.DM.12G001460
